Nitrotoluene degradation in unclassified Intestinimonas (metagenomic species pangenome msp_1652)
Subsystem of Gut microbiome atlas model msp_1652, a genome-scale metabolic model of unclassified Intestinimonas (metagenomic species pangenome msp_1652). It holds 3 reactions.
The model file names no subsystems; reactions are grouped by the subsystem or pathway that their identifiers have in BiGG, VMH, KEGG or MetaCyc, so a group may be only a fragment of its pathway.

- 2 NADPH + 2 H+ + Trinitrotoluene → H2O + 2 NADP + 4-Hydroxylamino-2,6-dinitrotoluene in the cytosol. rxn07804 (EC 1.-.-.-), no gene assigned.
- 2 NADH + 2 H+ + Trinitrotoluene → H2O + 2 NAD + 4-Hydroxylamino-2,6-dinitrotoluene in the cytosol. rxn07807 (EC 1.-.-.-), no gene assigned.
- 2 NADH + 2 H+ + Trinitrotoluene ⇌ H2O + 2 NAD + 2-Hydroxylamino-4,6-dinitrotoluene in the cytosol. rxn07832 (EC 1.-.-.-), no gene assigned.